L-serine biosynthesis in Streptomyces piniterrae

Class: Amino-acid biosynthesis. Proteins placed by automatic annotation (unreviewed entries).

Sub-pathway: L-serine from 3-phospho-D-glycerate
Step 1 of 3: phosphoglycerate dehydrogenase (EC 1.1.1.95); 2-oxoglutarate reductase (EC 1.1.1.399). Genes: FCH28_26915 (A0A4V5MIP6)
  (2R)-3-phosphoglycerate + NAD(+) = 3-phosphooxypyruvate + NADH + H(+) [RHEA:12641]
  (R)-2-hydroxyglutarate + NAD(+) = 2-oxoglutarate + NADH + H(+) [RHEA:49612]
Step 2 of 3: phosphoserine transaminase (EC 2.6.1.52). Genes: serC (FCH28_17175, A0A4U0NFK6)
  O-phospho-L-serine + 2-oxoglutarate = 3-phosphooxypyruvate + L-glutamate [RHEA:14329]
  4-(phosphooxy)-L-threonine + 2-oxoglutarate = (R)-3-hydroxy-2-oxo-4-phosphooxybutanoate + L-glutamate [RHEA:16573]
Step 3 of 3: phosphoserine phosphatase (EC 3.1.3.3). Genes: serB (FCH28_22265, A0A4U0NCG8)
  O-phospho-L-serine + H2O = L-serine + phosphate [RHEA:21208]
  O-phospho-D-serine + H2O = D-serine + phosphate [RHEA:24873]
